A KEGG organism pathway
Organism: Mucilaginibacter daejeonensis (Prokaryotes > Bacteria > Bacteroidota > Mucilaginibacter)
Genes are placed on KEGG's reference pathway by orthology. The organism may not use every step.

Reaction sequence 1 (genes listed for only part of it)
1. Hydroxyproline <=> cis-4-Hydroxy-D-proline (R03296, EC 5.1.1.8). Catalysed by 4-hydroxyproline epimerase: LLH06_16625.
2. cis-4-Hydroxy-D-proline => 1-Pyrroline-4-hydroxy-2-carboxylate. Reaction R11428. No gene is listed for this step.
3. 1-Pyrroline-4-hydroxy-2-carboxylate => 2,5-Dioxopentanoate. 1-Pyrroline-4-hydroxy-2-carboxylate + H2O <=> 2,5-Dioxopentanoate + Ammonia (R02280, EC 3.5.4.22). Catalysed by 1-pyrroline-4-hydroxy-2-carboxylate deaminase: LLH06_16635.
4. 2,5-Dioxopentanoate => 2-Oxoglutarate. 2,5-Dioxopentanoate + NADP+ + H2O <=> 2-Oxoglutarate + NADPH + H+ (R00264, EC 1.2.1.26). Catalysed by 2,5-dioxopentanoate dehydrogenase: LLH06_16630.

Further reactions
- L-Alanine <=> D-Alanine (R00401, EC 5.1.1.1). Catalysed by Alr-MurF fusion protein: LLH06_15215.
- D-Alanine => D-Alanyl-D-alanine. ATP + 2 D-Alanine <=> ADP + Orthophosphate + D-Alanyl-D-alanine (R01150, EC 6.3.2.4). Catalysed by D-alanine-D-alanine ligase: LLH06_12330.
- D-Glutamine => D-Glutamate. D-Glutamine + H2O <=> D-Glutamate + Ammonia (R01579, EC 3.5.1.2). Catalysed by phosphoribosylformylglycinamidine synthase subunit PurQ / glutaminase: purQ (LLH06_18590).
- D-Glutamate => UDP-N-acetylmuramoyl-L-alanyl-D-glutamate. ATP + UDP-N-acetylmuramoyl-L-alanine + D-Glutamate <=> ADP + Orthophosphate + UDP-N-acetylmuramoyl-L-alanyl-D-glutamate (R02783, EC 6.3.2.9). Catalysed by UDP-N-acetylmuramoylalanine--D-glutamate ligase: murD (LLH06_04720).
- N-Acetyl-D-glutamate <=> N-Acetyl-L-glutamate (R13097, EC 5.1.1.25). Catalysed by L-Ala-D/L-Glu epimerase / N-acetyl-D-glutamate racemase: LLH06_01710, LLH06_08735.
- L-Glutamate <=> D-Glutamate (R00260, EC 5.1.1.3). Catalysed by glutamate racemase: murI (LLH06_07205).
- D-Phenylalanine => Phenylpyruvate. D-Phenylalanine + H2O + Quinone <=> Phenylpyruvate + Ammonia + Hydroquinone (R01374, EC 1.4.5.1). Catalysed by D-amino-acid dehydrogenase: LLH06_16620.
- LL-2,6-Diaminoheptanedioate <=> meso-2,6-Diaminoheptanedioate (R02735, EC 5.1.1.7). Catalysed by diaminopimelate epimerase: dapF (LLH06_02055).
- meso-2,6-Diaminoheptanedioate => L-Lysine. meso-2,6-Diaminoheptanedioate <=> L-Lysine + CO2 (R00451, EC 4.1.1.20). Catalysed by diaminopimelate decarboxylase: lysA (LLH06_09090).

This pathway is D-Amino acid metabolism - Mucilaginibacter daejeonensis.
KEGG pathway mdj00470
Class: Metabolism > Metabolism of other amino acids
